CoA synthesis in Ruminococcus callidus ATCC 2776001
Subsystem of AGORA2 Ruminococcus callidus ATCC 2776001, a genome-scale metabolic model of Ruminococcus callidus ATCC 2776001, version 2.01. It holds 11 reactions and 9 genes.

1. acyl-carrier protein synthase, EC 2.7.8.7
   apoprotein + CoA → acyl carrier protein + H+ + adenosine 3,5-bismonophosphate(4-)  (cytosol)
   Genes: g.215865.CDS.1693
   MetaNetX MNXR81542

2. 2 dehydropantoate formaldehyde lyase 3 methyl 2 oxobutanoate forming
   2-Dehydropantoate ⇌ 3-methyl-2-oxobutanoate + formaldehyde  (cytosol)
   Genes: g.215865.CDS.540
   MetaNetX MNXR7147

3. 3-methyl-2-oxobutanoate hydroxymethyltransferase, EC 2.1.2.11
   3-methyl-2-oxobutanoate + H2O + 5,10-Methylenetetrahydrofolate → 2-Dehydropantoate + 5,6,7,8-Tetrahydrofolate  (cytosol)
   Genes: g.215865.CDS.103 or g.215865.CDS.540
   MetaNetX MNXR3626

4. 2 dehydropantoate 2 reductase, EC 1.1.1.169
   2-Dehydropantoate + H+ + NADPH ⇌ NADP+ + (R)-Pantoate  (cytosol)
   Genes: g.215865.CDS.849
   MetaNetX MNXR1788

5. pantothenate synthase, EC 6.3.2.1
   beta-alanine + ATP + (R)-Pantoate → AMP + H+ + (R)-Pantothenate + Diphosphate  (cytosol)
   Genes: g.215865.CDS.240
   MetaNetX MNXR4088

6. Pantothenate Kinase, EC 2.7.1.33
   ATP + (R)-Pantothenate → D-4-Phosphopantothenate + ADP + H+  (cytosol)
   Genes: g.215865.CDS.1457
   Rhea 16376; KEGG R03018; MetaNetX MNXR103050

7. Phosphopantothenate-Cysteine Ligase, EC 6.3.2.-, 6.3.2.5
   D-4-Phosphopantothenate + ATP + L-cysteine → N-((R)-4-Phosphopantothenoyl)-L-cysteine + AMP + H+ + Diphosphate  (cytosol)
   Genes: g.215865.CDS.179
   Rhea 25159; KEGG R04230; MetaNetX MNXR103120

8. Phosphopantothenoylcysteine Decarboxylase, EC 4.1.1.36
   N-((R)-4-Phosphopantothenoyl)-L-cysteine + H+ → CO2 + Pantetheine 4-phosphate  (cytosol)
   Genes: g.215865.CDS.179 and g.215865.CDS.179
   Rhea 16796; KEGG R03269; MetaNetX MNXR103098

9. Phosphopantetheine Adenylyltransferase (Ec 2.7.7.3)
   ATP + H+ + Pantetheine 4-phosphate → Dephospho-CoA + Diphosphate  (cytosol)
   Genes: g.215865.CDS.950
   MetaNetX MNXR4514

10. Dephospho Coenzyme A Kinase, EC 2.7.1.24
   ATP + Dephospho-CoA → ADP + CoA + H+  (cytosol)
   Genes: g.215865.CDS.2246
   Rhea 18248; KEGG R00130; MetaNetX MNXR97762

11. (R)-4-Phosphopantothenate:L-Cysteine Ligase Ec:6.3.2.5
   D-4-Phosphopantothenate + CTP + L-cysteine → N-((R)-4-Phosphopantothenoyl)-L-cysteine + CMP + H+ + Diphosphate  (cytosol)
   Genes: g.215865.CDS.179
   MetaNetX MNXR4400

Genes: g.215865.CDS.540, g.215865.CDS.1693, g.215865.CDS.2246, g.215865.CDS.849, g.215865.CDS.103, g.215865.CDS.240, g.215865.CDS.1457, g.215865.CDS.179, g.215865.CDS.950